Organism: Flavobacterium johnsoniae UW101. Proteins placed by automatic annotation (unreviewed entries).

Sub-pathway: 2-dehydro-3-deoxy-D-gluconate from pectin
Step 1 of 5: pectinesterase (EC 3.1.1.11). Genes: Fjoh_4248 (A5FC12), Fjoh_4096 (A5FCH1)
  [(1->4)-alpha-D-galacturonosyl methyl ester](n) + n H2O = [(1->4)-alpha-D-galacturonosyl](n) + n methanol + n H(+) [RHEA:22380]
Step 4 of 5: 5-dehydro-4-deoxy-D-glucuronate isomerase (EC 5.3.1.17). Genes: kduI (Fjoh_4264, A5FBZ2)
  5-dehydro-4-deoxy-D-glucuronate = 3-deoxy-D-glycero-2,5-hexodiulosonate [RHEA:23896]

Pathway: pectin degradation (glycan metabolism) in Flavobacterium johnsoniae UW101.
